UDP-alpha-D-glucuronate biosynthesis in Gossypium tomentosum

Class: Nucleotide-sugar biosynthesis. Proteins placed by automatic annotation (unreviewed entries).

Sub-pathway: UDP-alpha-D-glucuronate from UDP-alpha-D-glucose
Step 1 of 1: UDP-glucose 6-dehydrogenase (EC 1.1.1.22). Genes: ES332_D13G096100v1 (A0A5D2HUZ8), ES332_D12G103300v1 (A0A5D2I7L5), ES332_D12G194600v1 (A0A5D2IB60), ES332_D12G273000v1 (A0A5D2IE81), ES332_D11G082000v1 (A0A5D2IKL6), ES332_D07G081000v1 (A0A5D2K5I6), ES332_D02G164000v1 (A0A5D2LXZ7), ES332_A13G096300v1 (A0A5D2MI03), ES332_A12G086900v1 (A0A5D2MUI5), ES332_A12G186500v1 (A0A5D2MYA5), ES332_A11G083400v1 (A0A5D2N8S5), ES332_A07G080500v1 (A0A5D2PQL5), ES332_A03G127800v1 (A0A5D2R7F4)
  UDP-alpha-D-glucose + 2 NAD(+) + H2O = UDP-alpha-D-glucuronate + 2 NADH + 3 H(+) [RHEA:23596]
